D-ribose degradation in [Clostridium] aminophilum

Class: Carbohydrate metabolism. Proteins placed by automatic annotation (unreviewed entries).

Sub-pathway: D-ribose 5-phosphate from beta-D-ribopyranose
Step 1 of 2: D-ribose pyranase (EC 5.4.99.62). Genes: rbsD (SAMN04487771_101444, A0A1I0DU06)
  beta-D-ribopyranose = beta-D-ribofuranose [RHEA:25432]
Step 2 of 2: ribokinase (EC 2.7.1.15). Genes: rbsK (SAMN04487771_101443, A0A1I0DVR9)
  D-ribose + ATP = D-ribose 5-phosphate + ADP + H(+) [RHEA:13697]
